Tetrahydrofolate interconversion in Micromonas commoda

Class: One-carbon metabolism. Proteins placed by automatic annotation (unreviewed entries).

Member: glycine hydroxymethyltransferase (EC 2.1.2.1). Genes: SHMT (MICPUN_104794, C1E3R7), MICPUN_63428 (C1EFW6), SHMT2_GHMT2 (MICPUN_96092, C1EJ55)
  (6R)-5,10-methylene-5,6,7,8-tetrahydrofolate + glycine + H2O = (6S)-5,6,7,8-tetrahydrofolate + L-serine [RHEA:15481]
Other members. Genes: MICPUN_93776 (C1E2J7), MICPUN_58862 (C1E728)
